Organism: Luteimicrobium xylanilyticum HY-24, genome GCF_009429125.1 (Actinomycetota); 5 of 8 orthologous groups of one pathway present.

- dxs, Deoxyxylulose-5-phosphate synthase (COG1154; EC 2.2.1.7): KDY119_RS09725 (WP_153022252.1, 631 aa)
  D-glyceraldehyde 3-phosphate + pyruvate + H(+) = 1-deoxy-D-xylulose 5-phosphate + CO2
- pdxK, Pyridoxal/pyridoxine/pyridoxamine kinase (COG2240; EC 2.7.1.35): KDY119_RS09110 (WP_036950175.1, 283 aa)
  pyridoxal + ATP = pyridoxal 5'-phosphate + ADP + H(+)
- pdxH, Pyridoxine/pyridoxamine 5'-phosphate oxidase (COG0259; EC 1.4.3.5): KDY119_RS00445 (WP_153021790.1, 224 aa), KDY119_RS15440 (WP_085997977.1, 203 aa)
  (1) pyridoxamine 5'-phosphate + O2 + H2O = pyridoxal 5'-phosphate + H2O2 + NH4(+). (2) pyridoxine 5'-phosphate + O2 = pyridoxal 5'-phosphate + H2O2
- SNZ1, Pyridoxal 5'-phosphate synthase subunit PdxS (COG0214; EC 4.3.3.6): KDY119_RS09455 (WP_036950070.1, 315 aa)
  aldehydo-D-ribose 5-phosphate + D-glyceraldehyde 3-phosphate + L-glutamine = pyridoxal 5'-phosphate + L-glutamate + phosphate + 3 H2O + H(+)
- SNZ2, Pyridoxal 5'-phosphate synthase subunit PdxT (glutamine amidotransferase) (COG0311; EC 4.3.3.6): KDY119_RS09445 (WP_153022243.1, 204 aa)
  aldehydo-D-ribose 5-phosphate + D-glyceraldehyde 3-phosphate + L-glutamine = pyridoxal 5'-phosphate + L-glutamate + phosphate + 3 H2O + H(+)
Not found in this genome: PdxB (COG1052), pdxA (COG1995), pdxJ (COG0854)

Pathway or system: Pyridoxal phosphate biosynthesis.
